Organism: Cryoendolithus antarcticus. Proteins placed by automatic annotation (unreviewed entries).

Sub-pathway: L-arginine from L-ornithine and carbamoyl phosphate
Step 3 of 3: argininosuccinate lyase (EC 4.3.2.1). Genes: B0A48_11299 (A0A1V8SV07), B0A48_09029 (A0A1V8T268)
  2-(N(omega)-L-arginino)succinate = fumarate + L-arginine [RHEA:24020]

Sub-pathway: N(2)-acetyl-L-ornithine from L-glutamate
Step 1 of 4: amino-acid N-acetyltransferase (EC 2.3.1.1). Genes: B0A48_12185 (A0A1V8SU24), B0A48_09353 (A0A1V8T2C0)
  L-glutamate + acetyl-CoA = N-acetyl-L-glutamate + CoA + H(+) [RHEA:24292]
Step 1 of 4: amino-acid N-acetyltransferase (EC 2.3.1.1); glutamate N-acetyltransferase (EC 2.3.1.35). Genes: B0A48_13374 (A0A1V8SQ49), B0A48_09369 (A0A1V8SZ57)
  L-glutamate + acetyl-CoA = N-acetyl-L-glutamate + CoA + H(+) [RHEA:24292]
  N(2)-acetyl-L-ornithine + L-glutamate = N-acetyl-L-glutamate + L-ornithine [RHEA:15349]
Step 2 of 4: acetylglutamate kinase (EC 2.7.2.8). Genes: B0A48_16891 (A0A1V8SDG7), B0A48_07437 (A0A1V8T6I3)
  N-acetyl-L-glutamate + ATP = N-acetyl-L-glutamyl 5-phosphate + ADP [RHEA:14629]

Not placed at a step:
Other members. Genes: B0A48_06690 (A0A1V8T9J2), B0A48_06280 (A0A1V8TAM1), B0A48_03874 (A0A1V8TGS4), B0A48_02483 (A0A1V8TNR5)

Pathway: L-arginine biosynthesis (amino-acid biosynthesis) in Cryoendolithus antarcticus.
